Complex: Predicted complex FNDC11-HOGA1
Organism: Homo sapiens
Complex Portal accession: CPX-23734

Components:
1. HOGA1 (4-hydroxy-2-oxoglutarate aldolase, mitochondrial, UniProt Q86XE5)
2. FNDC11 (Fibronectin type III domain-containing protein 11, UniProt Q9BVV2)

hu.MAP: huMAP3_02307.1
Evidence: machine learning method evidence used in automatic assertion (ECO:0008004)